Organism: Brachypodium distachyon
Source: BrachypodiumCyc table of 20230103 (computationally predicted pathway/genome database)

Reactions in order:
1. (+)-7-epi-jasmonoyl-L-isoleucine + NADPH + dioxygen + H+ => (+)-7-epi-12-hydroxyjasmonoyl-L-isoleucine + NADP+ + H2O (EC 1.14.13)
   enzyme: jasmonoyl-L-amino acid 12-hydroxylase, encoded by Bradi4g43380, Bradi4g19187, Bradi2g60920, Bradi2g52700, Bradi2g52695, Bradi2g52690, Bradi2g26752, Bradi1g69540
2. (+)-7-epi-12-hydroxyjasmonoyl-L-isoleucine + a reduced [NADPH-hemoprotein reductase] + dioxygen => (+)-7-epi-12-oxojasmonoyl-L-isoleucine + an oxidized [NADPH-hemoprotein reductase] + 2 H2O
   no enzyme is linked to this step in the database
3. (+)-7-epi-12-oxojasmonoyl-L-isoleucine + a reduced [NADPH-hemoprotein reductase] + dioxygen => (+)-7-epi-12-hydroxy-12-oxojasmonoyl-L-isoleucine + H2O + an oxidized [NADPH-hemoprotein reductase] + H+
   no enzyme is linked to this step in the database
4. (+)-7-epi-12-hydroxyjasmonoyl-L-isoleucine + H2O => cis-tuberonic acid + L-isoleucine (EC 3.5.1.127)
   enzyme: jasmonoyl-L-isoleucine hydrolase, encoded by Bradi1g33530, Bradi2g41300, Bradi2g47790, Bradi5g16000
   follows step 1
5. UDP-α-D-glucose + cis-tuberonic acid => cis-tuberonic acid glucoside + UDP + H+ (EC 2.4.1.-)
   no enzyme is linked to this step in the database
6. tuberonic acid + 3'-phosphoadenylyl-sulfate => adenosine 3',5'-bisphosphate + a 12-hydroxyjasmonate sulfate + H+ (EC 2.8.2)
   enzyme: 12-hydroxyjasmonate sulfotransferase, encoded by Bradi2g18491, Bradi3g50760, Bradi4g08950
   follows step 4

Genes (15): Bradi4g43380, Bradi4g19187, Bradi2g60920, Bradi2g52700, Bradi2g52695, Bradi2g52690, Bradi2g26752, Bradi1g69540, Bradi1g33530, Bradi2g41300, Bradi2g47790, Bradi5g16000, Bradi2g18491, Bradi3g50760, Bradi4g08950

The pathway described above is: jasmonoyl-L-isoleucine inactivation

Identifier: PWY-7859
Pathway class: Metabolite Inactivation
Linked pathways: (+)-7-epi-jasmonoyl-L-isoleucine -> jasmonoyl-amino acid conjugates biosynthesis I
Expected taxonomic range: Viridiplantae
Expected taxonomic range: Viridiplantae
References: PMID 27459369, 17995915, 21576464, 25210037, 24467969, 12637544

Summary (from the reference record of this pathway):
Jasmonates, including the conjugate jasmonoyl-L-isoleucine (JA-ILe), are an important class of compounds, related to jasmonic acid, found in many, if not all, plant species. These compounds may participate in a number of biological processes including resistance to herbivores and some pathogens, senescence, reproductive development, and protection against ozone [PMID 16807821, 17513307, 19025383]. The hormonal action of jasmonate is controlled by the precise balance between its biosynthesis and inactivation. One of the main inactivation pathways is the oxidation of jasmonoyl-L-isoleucine at the C-12 position. Three successive oxidation steps, catalyzed by cytochromes P450 CYP94B3 and CYP94C1, can convert the compound to (+)-7-epi-12-hydroxyjasmonoyl-L-isoleucine (12-OHJA), (+)-7-epi-12-oxojasmonoyl-L-isoleucine and (+)-7-epi-12-hydroxy-12-oxojasmonoyl-L-isoleucine [PMID 22215670, 26164240]. The biological role of 12-OHJA is ambiguous. It has been shown to induce tuber formation in potatoes. It appears not to effect root growth and germination in tomato [PMID 17995915], although it does prompt distinct sets of transcriptional changes in that plant [PMID 17995915]. 12OH-JA-Ile is less effective than JA-Ile in promoting COI1-JAZ interaction, although it still maintains some activity as a receptor ligand [PMID 21576464]. 12COOH-JA-Ile, on the other hand, is completely inactive in promoting COI1-JAZ interaction [PMID 25210037]. A branching point exists at the level of (+)-7-epi-12-hydroxyjasmonoyl-L-isoleucine due to the action of hydrolases encoded by the ILL4 and ILL6 genes, which liberate the isoleucyl group, generating cis-tuberonic acid, which so far appears to be inactive. cis-tuberonic acid is known to be sulfated into a 12-hydroxyjasmonate sulfate (12-OHJA) [PMID 17995915] and glucosylated into cis-tuberonic acid glucoside [PMID 24467969]. No biological activity has been attributed to the sulfated 12-OHJA derivative. Unlike methyl JA, a 12-hydroxyjasmonate sulfate does not inhibit germination or root elongation in tomato seedlings [PMID 17995915]. Its fate is also not clear, but it is not likely to be a hydrolyzable storage form of hydroxyjasmonate because the Arabidopsis genome is not predicted to encode sulfatases [PMID 12637544].
